NAD(+) biosynthesis in Caenimonas koreensis DSM 17982

Class: Cofactor biosynthesis. Proteins placed by automatic annotation (unreviewed entries).

Sub-pathway: iminoaspartate from L-aspartate (oxidase route)
Step 1 of 1: L-aspartate oxidase (EC 1.4.3.16). Genes: nadB (GHT07_03240, A0A844B3K2)
  L-aspartate + O2 = iminosuccinate + H2O2 [RHEA:25876]

Sub-pathway: quinolinate from L-kynurenine
Step 2 of 3: kynureninase (EC 3.7.1.3). Genes: kynU (GHT07_10900, A0A844B8G8)
  L-kynurenine + H2O = anthranilate + L-alanine + H(+) [RHEA:16813]
  3-hydroxy-L-kynurenine + H2O = 3-hydroxyanthranilate + L-alanine + H(+) [RHEA:25143]

Sub-pathway: quinolinate from iminoaspartate
Step 1 of 1: quinolinate synthase (EC 2.5.1.72). Genes: nadA (GHT07_03225, A0A844B4R6)
  iminosuccinate + dihydroxyacetone phosphate = quinolinate + phosphate + 2 H2O + H(+) [RHEA:25888]

Sub-pathway: nicotinate D-ribonucleotide from quinolinate
Step 1 of 1: nicotinate-nucleotide diphosphorylase (carboxylating) (EC 2.4.2.19). Genes: GHT07_03220 (A0A844AQ54)
  nicotinate beta-D-ribonucleotide + CO2 + diphosphate = quinolinate + 5-phospho-alpha-D-ribose 1-diphosphate + 2 H(+) [RHEA:12733]

Sub-pathway: deamido-NAD(+) from nicotinate D-ribonucleotide
Step 1 of 1: nicotinate-nucleotide adenylyltransferase (EC 2.7.7.18). Genes: nadD (GHT07_14410, A0A844BAI8)
  nicotinate beta-D-ribonucleotide + ATP + H(+) = deamido-NAD(+) + diphosphate [RHEA:22860]

Sub-pathway: NAD(+) from deamido-NAD(+) (L-Gln route)
Step 1 of 1: NAD(+) synthase (glutamine-hydrolyzing) (EC 6.3.5.1). Genes: nadE (GHT07_00575, A0A844AP38)
  deamido-NAD(+) + L-glutamine + ATP + H2O = L-glutamate + AMP + diphosphate + NAD(+) + H(+) [RHEA:24384]
